# Redox homeostasis > ascorbate-based redox regulation > ascorbate metabolism

Organism: Medicago truncatula
Source: MapMan bin assignment (PLAZA 5.0)

Redox homeostasis > ascorbate-based redox regulation > ascorbate metabolism > L-galactose biosynthesis pathway (13):
- Medtr2g026060
- Medtr1g050360
- Medtr5g080770
- Medtr7g076670
- Medtr7g007320
- Medtr5g093390
- Medtr0506s0040
- Medtr1g080950
- Medtr4g092750
- Medtr4g133690
- Medtr7g115080
- Medtr3g053020
- Medtr3g069070

Redox homeostasis > ascorbate-based redox regulation > ascorbate metabolism > L-gulose and D-gluconorate biosynthesis pathways (10):
Medtr1g026680 Medtr1g026710 Medtr1g029290 Medtr1g051520 Medtr5g005540 Medtr6g033470 Medtr6g033475 Medtr7g118100 Medtr8g024550 Medtr8g024560

Redox homeostasis > ascorbate-based redox regulation > ascorbate metabolism > ascorbate transporter (3):
Medtr3g463080, Medtr8g030600, Medtr7g077830

Identifier: 10.5.6
Parent bin: Redox homeostasis > ascorbate-based redox regulation
Child terms with annotated genes: Redox homeostasis > ascorbate-based redox regulation > ascorbate metabolism > L-galactose biosynthesis pathway (13); Redox homeostasis > ascorbate-based redox regulation > ascorbate metabolism > L-gulose and D-gluconorate biosynthesis pathways (10); Redox homeostasis > ascorbate-based redox regulation > ascorbate metabolism > ascorbate transporter (3)
